MapMan bin: Cytoskeleton organisation > microfilament network > actin-membrane compartment interaction > NET-type actin-membrane nexus protein families > actin-binding protein (NET1)
Species: Setaria viridis
Database: MapMan bin assignment (PLAZA 5.0)
Identifier: 20.2.5.1.1
Parent bin: Cytoskeleton organisation > microfilament network > actin-membrane compartment interaction > NET-type actin-membrane nexus protein families

Genes assigned to this bin (3):
- LOC117847114 (protein NETWORKED 1D)
- LOC117836604 (protein NETWORKED 1A)
- LOC117837909 (protein NETWORKED 1D)
